# Solute transport > carrier-mediated transport > ZIP family > metal cation transporter (ZIP)

Organism: Arabidopsis thaliana
Source: MapMan bin assignment (MapMan store resource 532)

Genes assigned to this bin (14):
IRT1, IRT2, IRT3, ZIP1, ZIP10, ZIP11, ZIP12, ZIP2, ZIP3, ZIP4, ZIP5, ZIP6, ZIP7, ZIP9

Identifier: 24.2.11.1
Parent bin: Solute transport > carrier-mediated transport > ZIP family
